Erythritol degradation in Ancylobacter rudongensis

Class: Carbohydrate metabolism. Proteins placed by automatic annotation (unreviewed entries).

Member: L-erythrulose-1-phosphate isomerase (EC 5.3.1.33). Genes: tpiA (SAMN05660859_1089, A0A1G4QBH9)
  L-erythrulose 1-phosphate = D-erythrulose 4-phosphate [RHEA:49588]
